A KEGG organism pathway
Organism: Henningerozyma blattae (Eukaryotes > Fungi > Ascomycetes > Saccharomycetes)
Genes are placed on KEGG's reference pathway by orthology. The organism may not use every step.

Reaction sequence 1 (genes listed for only part of it)
1) GTP => Formamidopyrimidine nucleoside triphosphate. GTP + H2O <=> Formamidopyrimidine nucleoside triphosphate (R00428, EC 3.5.4.16). Catalysed by GTP cyclohydrolase IA: TBLA0C06830 (TBLA_0C06830).
2) Formamidopyrimidine nucleoside triphosphate => 2,5-Diaminopyrimidine nucleoside triphosphate. Formamidopyrimidine nucleoside triphosphate + H2O <=> 2,5-Diaminopyrimidine nucleoside triphosphate + Formate (R05046, EC 3.5.4.16). Catalysed by GTP cyclohydrolase IA: TBLA0C06830.
3) 2,5-Diaminopyrimidine nucleoside triphosphate <=> 2,5-Diamino-6-(5'-triphosphoryl-3',4'-trihydroxy-2'-oxopentyl)-amino-4-oxopyrimidine (R05048, EC 3.5.4.16). Catalysed by GTP cyclohydrolase IA: TBLA0C06830.
4) 2,5-Diamino-6-(5'-triphosphoryl-3',4'-trihydroxy-2'-oxopentyl)-amino-4-oxopyrimidine => 7,8-Dihydroneopterin 3'-triphosphate. 7,8-Dihydroneopterin 3'-triphosphate + H2O <=> 2,5-Diamino-6-(5'-triphosphoryl-3',4'-trihydroxy-2'-oxopentyl)-amino-4-oxopyrimidine (R04639, EC 3.5.4.16). Catalysed by GTP cyclohydrolase IA: TBLA0C06830.
5) 7,8-Dihydroneopterin 3'-triphosphate => Dihydroneopterin phosphate. Reaction R04638. No gene is listed for this step.
6) Dihydroneopterin phosphate => 7,8-Dihydroneopterin. Reaction R04621. No gene is listed for this step.
* Alternative to steps 5-6: 7,8-Dihydroneopterin 3'-triphosphate => 7,8-Dihydroneopterin. 7,8-Dihydroneopterin 3'-triphosphate + 3 H2O <=> 7,8-Dihydroneopterin + 3 Orthophosphate (R04620, EC 3.1.3.1). Catalysed by alkaline phosphatase: TBLA0H03350 (TBLA_0H03350).
7) 7,8-Dihydroneopterin => 6-(Hydroxymethyl)-7,8-dihydropterin. 7,8-Dihydroneopterin <=> Glycolaldehyde + 6-(Hydroxymethyl)-7,8-dihydropterin (R03504, EC 4.1.2.25). Catalysed by dihydroneopterin aldolase / 2-amino-4-hydroxy-6-hydroxymethyldihydropteridine diphosphokinase / dihydropteroate synthase: TBLA0A05660 (TBLA_0A05660).
8) 6-(Hydroxymethyl)-7,8-dihydropterin => 6-Hydroxymethyl-7,8-dihydropterin diphosphate. ATP + 6-(Hydroxymethyl)-7,8-dihydropterin <=> AMP + 6-Hydroxymethyl-7,8-dihydropterin diphosphate (R03503, EC 2.7.6.3). Catalysed by dihydroneopterin aldolase / 2-amino-4-hydroxy-6-hydroxymethyldihydropteridine diphosphokinase / dihydropteroate synthase: TBLA0A05660.
9) From the product of step 7: 6-(Hydroxymethyl)-7,8-dihydropterin => Dihydropteroate. 6-(Hydroxymethyl)-7,8-dihydropterin + 4-Aminobenzoate <=> Dihydropteroate + H2O (R03066, EC 2.5.1.15). Catalysed by dihydroneopterin aldolase / 2-amino-4-hydroxy-6-hydroxymethyldihydropteridine diphosphokinase / dihydropteroate synthase: TBLA0A05660.
10) From the product of step 8: 6-Hydroxymethyl-7,8-dihydropterin diphosphate => Dihydropteroate. 6-Hydroxymethyl-7,8-dihydropterin diphosphate + 4-Aminobenzoate <=> Diphosphate + Dihydropteroate (R03067, EC 2.5.1.15). Catalysed by dihydroneopterin aldolase / 2-amino-4-hydroxy-6-hydroxymethyldihydropteridine diphosphokinase / dihydropteroate synthase: TBLA0A05660.
11) Dihydropteroate => Dihydrofolate. ATP + Dihydropteroate + L-Glutamate <=> ADP + Orthophosphate + Dihydrofolate (R02237, EC 6.3.2.12, 6.3.2.17). Catalysed by folylpolyglutamate synthase: TBLA0B03850 (TBLA_0B03850); dihydrofolate synthase: TBLA0I00690 (TBLA_0I00690).
12) Dihydrofolate <=> Tetrahydrofolate. Tetrahydrofolate + NAD+ <=> Dihydrofolate + NADH + H+ (R00936, EC 1.5.1.3). Catalysed by dihydrofolate reductase: TBLA0B03940 (TBLA_0B03940). Alternatively: Tetrahydrofolate + NADP+ <=> Dihydrofolate + NADPH + H+ (R00939, EC 1.5.1.3). Catalysed by dihydrofolate reductase: TBLA0B03940.

Further reactions
* GTP => 2,5-Diamino-6-(5-phospho-D-ribosylamino)pyrimidin-4(3H)-one. GTP + 4 H2O <=> Formate + 2,5-Diamino-6-(5-phospho-D-ribosylamino)pyrimidin-4(3H)-one + 2 Orthophosphate (R00425, EC 3.5.4.25). Catalysed by GTP cyclohydrolase II: TBLA0B02990 (TBLA_0B02990).
* Dihydrofolate <=> Folate. Dihydrofolate + NAD+ <=> Folate + NADH + H+ (R02235, EC 1.5.1.3). Catalysed by dihydrofolate reductase: TBLA0B03940.
* Folate => Tetrahydrofolate. Tetrahydrofolate + 2 NAD+ <=> Folate + 2 NADH + 2 H+ (R00937, EC 1.5.1.3). Catalysed by dihydrofolate reductase: TBLA0B03940.
* Tetrahydrofolate <=> THF-L-glutamate. ATP + Tetrahydrofolate + L-Glutamate <=> ADP + Orthophosphate + THF-L-glutamate (R00942, EC 6.3.2.17). Catalysed by folylpolyglutamate synthase: TBLA0B03850.
* Folate => Tetrahydrofolate. Tetrahydrofolate + 2 NADP+ <=> Folate + 2 NADPH + 2 H+ (R00940, EC 1.5.1.3). Catalysed by dihydrofolate reductase: TBLA0B03940.
* Dihydrofolate <=> Folate. Dihydrofolate + NADP+ <=> Folate + NADPH + H+ (R02236, EC 1.5.1.3). Catalysed by dihydrofolate reductase: TBLA0B03940.
* 7,8-Dihydrobiopterin => Tetrahydrobiopterin. Tetrahydrobiopterin + NADP+ <=> 7,8-Dihydrobiopterin + NADPH + H+ (R11765, EC 1.5.1.3). Catalysed by dihydrofolate reductase: TBLA0B03940.
* Chorismate => 4-Amino-4-deoxychorismate. Chorismate + L-Glutamine <=> 4-Amino-4-deoxychorismate + L-Glutamate (R01716, EC 2.6.1.85). Catalysed by para-aminobenzoate synthetase: TBLA0I02420 (TBLA_0I02420).
* 4-Amino-4-deoxychorismate => 4-Aminobenzoate. 4-Amino-4-deoxychorismate <=> 4-Aminobenzoate + Pyruvate (R05553, EC 4.1.3.38). Catalysed by 4-amino-4-deoxychorismate lyase: TBLA0C06750 (TBLA_0C06750).
* THF-polyglutamate <=> THF-polyglutamate. ATP + THF-polyglutamate(n) + L-Glutamate <=> ADP + Orthophosphate + THF-polyglutamate(n+1) (R04241, EC 6.3.2.17). Catalysed by folylpolyglutamate synthase: TBLA0B03850.

This pathway is Folate biosynthesis - Henningerozyma blattae.
KEGG pathway tbl00790
Class: Metabolism > Metabolism of cofactors and vitamins
